Organism: Flavobacterium beibuense. Proteins placed by automatic annotation (unreviewed entries).

Sub-pathway: N-formimidoyl-L-glutamate from L-histidine
Step 1 of 3: histidine ammonia-lyase (EC 4.3.1.3). Genes: NU09_2232 (A0A444W9X4)
  L-histidine = trans-urocanate + NH4(+) [RHEA:21232]
Step 2 of 3: urocanate hydratase (EC 4.2.1.49). Genes: NU09_2424 (A0A444W822)
  4-imidazolone-5-propanoate = trans-urocanate + H2O [RHEA:13101]
Step 3 of 3: imidazolonepropionase (EC 3.5.2.7). Genes: hutI (NU09_2314, A0A444WA86)
  4-imidazolone-5-propanoate + H2O = N-formimidoyl-L-glutamate [RHEA:23660]

Pathway: L-histidine degradation into L-glutamate (amino-acid degradation) in Flavobacterium beibuense.
